Guanine degradation in Daphnia magna

Class: Purine metabolism. Proteins placed by automatic annotation (unreviewed entries).

Sub-pathway: xanthine from guanine
Step 1 of 1: guanine deaminase (EC 3.5.4.3). Genes: APZ42_031670 (A0A0P5CFA4)
  guanine + H2O + H(+) = xanthine + NH4(+) [RHEA:14665]
